Acidipropionibacterium acidipropionici FAM 19036
================================================

Carbohydrate-active enzymes of this genome, by CAZy family (locus or protein name [GenBank protein]).
Taxonomy ID: 1748
Lineage: cellular organisms; Bacteria; Bacillati; Actinomycetota; Actinomycetes; Propionibacteriales; Propionibacteriaceae; Acidipropionibacterium
Glycoside Hydrolases (GH) in 47 proteins; GlycosylTransferases (GT) in 54 proteins; Carbohydrate Esterases (CE) in 4 proteins; Carbohydrate-Binding Modules (CBM) in 5 proteins

GH1
  FEZ30_00740 [QCV93992.1]
GH2
  FEZ30_14215 [QCV96259.1]
  FEZ30_03335 [QCV94424.1]
  FEZ30_13765 [QCV96185.1]
  FEZ30_15280 [QCV96433.1]
GH3
  FEZ30_07210 [QCV95088.1]
  FEZ30_00310 [QCV93921.1]
  FEZ30_05955 [QCV94867.1]
  FEZ30_08665 [QCV95324.1]
GH4
  FEZ30_11870 [QCV95858.1]
GH5
  FEZ30_00745 [QCV93993.1]
  FEZ30_00660 [QCV93979.1]
GH13
  FEZ30_06350 [QCV94934.1]
  FEZ30_00245 [QCV93909.1]
  FEZ30_12615 (TreZ) [QCV95985.1]
  FEZ30_12585 (TreY) [QCV95979.1]
  FEZ30_09710 [QCV95502.1]
  FEZ30_00335 [QCV93925.1]
  FEZ30_08360 [QCV96832.1]
GH20
  FEZ30_16220 [QCV96585.1]
GH25
  FEZ30_00320 [QCV93923.1]
GH26
  FEZ30_07320 [QCV95108.1]
GH29
  FEZ30_00655 [QCV96668.1]
  FEZ30_16215 [QCV96584.1]
GH31
  FEZ30_00315 [QCV93922.1]
GH32
  FEZ30_00410 [QCV93937.1]
  FEZ30_16360 [QCV96610.1]
GH35
  FEZ30_12850 [QCV96025.1]
  FEZ30_12485 [QCV95963.1]
GH36
  FEZ30_14090 [QCV96239.1]
  FEZ30_00205 [QCV93904.1]
GH38
  FEZ30_00665 [QCV93980.1]
GH43
  FEZ30_16015 [QCV96551.1]
GH51
  FEZ30_05325 [QCV94768.1]
GH65
  FEZ30_06330 [QCV96789.1]
  FEZ30_00550 [QCV93961.1]
GH77
  FEZ30_04160 (MalQ) [QCV94576.1]
GH78
  FEZ30_12655 [QCV95993.1]
GH81
  FEZ30_07160 [QCV95081.1]
GH93
  FEZ30_14130 [QCV96246.1]
GH114
  FEZ30_10420 [QCV95617.1]
GH127
  FEZ30_00200 [QCV93903.1]
  FEZ30_05350 [QCV94772.1]
GH184
  FEZ30_09485 [QCV96854.1]
GT1
  FEZ30_02775 (fragment) [QCV94329.1]
GT2
  FEZ30_14910 [QCV96954.1]
  FEZ30_07335 (fragment) [QCV95111.1]
  FEZ30_07110 [QCV95072.1]
  FEZ30_07170 [QCV95083.1]
  FEZ30_06135 [QCV94897.1]
  FEZ30_13015 [QCV96052.1]
  FEZ30_11675 [QCV95828.1]
  FEZ30_04110 [QCV94567.1]
  FEZ30_13020 [QCV96053.1]
  FEZ30_04080 [QCV94561.1]
  FEZ30_13385 [QCV96123.1]
  FEZ30_11685 [QCV95829.1]
  FEZ30_12995 [QCV96048.1]
GT4
  FEZ30_14700 [QCV96339.1]
  FEZ30_01085 [QCV94047.1]
  FEZ30_13240 [QCV96095.1]
  FEZ30_01090 [QCV94048.1]
  FEZ30_09455 (GlgA) [QCV95458.1]
  FEZ30_06165 [QCV94903.1]
  FEZ30_12635 [QCV95989.1]
  FEZ30_03505 [QCV94457.1]
  FEZ30_06160 [QCV94902.1]
  FEZ30_13010 [QCV96051.1]
  FEZ30_13335 [QCV96113.1]
  FEZ30_06175 [QCV94905.1]
  FEZ30_11670 [QCV95827.1]
  FEZ30_13365 [QCV96119.1]
  FEZ30_13045 [QCV96057.1]
  FEZ30_09275 [QCV95427.1]
  FEZ30_13250 [QCV96097.1]
  FEZ30_14705 [QCV96340.1]
  FEZ30_11680 [QCV96894.1]
  FEZ30_07290 [QCV95103.1]
  FEZ30_13180 [QCV96084.1]
  FEZ30_03625 [QCV94479.1]
  FEZ30_13370 [QCV96120.1]
GT4+GT2+GT2
  FEZ30_12985 [QCV96047.1]
GT4+GT4
  FEZ30_12990 [QCV96926.1]
GT20
  FEZ30_07885 [QCV95196.1]
GT28
  FEZ30_08875 (MurG) [QCV95360.1]
GT35
  FEZ30_06355 [QCV94935.1]
GT39
  FEZ30_10285 [QCV96869.1]
GT51
  FEZ30_01495 [QCV94115.1]
  FEZ30_14690 [QCV96337.1]
GT87
  FEZ30_16605 (fragment) [QCV96650.1]
GT94
  FEZ30_11660 [QCV96893.1]
GT119
  FEZ30_08880 (FtsW) [QCV96842.1]
  FEZ30_12695 [QCV96916.1]
GTnc
  FEZ30_13360 [QCV96118.1]
  FEZ30_06120 [QCV94894.1]
  FEZ30_13395 [QCV96930.1]
  FEZ30_13030 [QCV96055.1]
CE4
  FEZ30_12420 [QCV95951.1]
  FEZ30_07340 [QCV95112.1]
CE7
  FEZ30_01800 [QCV94166.1]
CE9
  FEZ30_10990 [QCV95707.1]
CBM5+CBM5
  FEZ30_00345 [QCV93927.1]
CBM48+GH13
  FEZ30_06340 (GlgB) [QCV94933.1]
  FEZ30_00870 [QCV94012.1]
  FEZ30_06360 (GlgX) [QCV94936.1]
CBM50+CBM50
  FEZ30_15030 [QCV96391.1]